EMBL GEMs Noviherbaspirillum denitrificans TSA40: TCA cycle
Organism: Noviherbaspirillum denitrificans TSA40
3 reactions and 3 genes.
The model file names no subsystems; reactions are grouped by the subsystem or pathway that their identifiers have in BiGG, VMH, KEGG or MetaCyc, so a group may be only a fragment of its pathway.

- ATP + Bicarbonate + Pyruvate -> ADP + H+ + Oxaloacetate + Phosphate in the cytosol. Pyruvate carboxylase (EC 6.4.1.1), encoded by WP_088708233.1.
- NAD+ + Dihydrolipoamide -> H+ + NADH + Lipoamide in the cytosol. Pyruvate dehydrogenase (dihydrolipoamide dehydrogenase) reversible (EC 1.8.1.4), encoded by WP_088707760.1.
- 2-Oxoglutarate + H+ + Lipoamide <-> CO2 + S Succinyldihydrolipoamide in the cytosol. Oxoglutarate dehydrogenase (lipoamide) (EC 1.2.4.2), encoded by WP_088710636.1.